Organism: Antrihabitans stalactiti. Proteins placed by automatic annotation (unreviewed entries).

Member: ethanolamine ammonia-lyase (EC 4.3.1.7). Genes: eutB (FGL95_13010, A0A848KAS7), eutC (FGL95_13015, A0A848KFP9)
  ethanolamine = acetaldehyde + NH4(+) [RHEA:15313]

Pathway: ethanolamine degradation (amine and polyamine degradation) in Antrihabitans stalactiti.
